# Leptospira borgpetersenii R29

Carbohydrate-active enzymes of this genome, by CAZy family (locus or protein name [GenBank protein]).
Taxonomy ID: 174
Lineage: cellular organisms; Bacteria; Pseudomonadati; Spirochaetota; Leptospiria; Leptospirales; Leptospiraceae; Leptospira
Glycoside Hydrolases (GH) in 13 proteins; GlycosylTransferases (GT) in 50 proteins; Carbohydrate Esterases (CE) in 1 proteins; Carbohydrate-Binding Modules (CBM) in 6 proteins

GH3 (1): GS524_03465 [QHE26140.1]
GH5 (1): GS524_16470 [QHE28594.1]
GH13 (1): GS524_10945 [QHE27438.1]
GH18 (2): GS524_05685 [QHE26524.1]; GS524_13085 [QHE27798.1]
GH23 (3): GS524_13450 [QHE27861.1]; GS524_16630 [QHE28622.1]; GS524_10585 [QHE27372.1]
GH36 (1): GS524_11405 [QHE27518.1]
GH42 (1): GS524_00345 [QHE25602.1]
GH171 (2): GS524_04680 [QHE26348.1]; GS524_13110 [QHE27802.1]
GHnc (1): GS524_16135 [QHE28320.1]
GT2 (19): GS524_04535 [QHE28432.1]; GS524_11035 [QHE27452.1]; GS524_11100 [QHE27464.1]; GS524_11790 [QHE27585.1]; GS524_11695 [QHE27568.1]; GS524_12805 [QHE27756.1]; GS524_04415 [QHE26303.1]; GS524_02590 [QHE25997.1]; GS524_11965 [QHE27615.1]; GS524_11645 [QHE27558.1]; GS524_07390 [QHE26827.1]; GS524_11690 [QHE27567.1]; GS524_11305 [QHE27499.1]; GS524_14165 [QHE27985.1]; GS524_14175 [QHE27987.1]; GS524_11680 [QHE27565.1]; GS524_11650 [QHE27559.1]; GS524_11655 [QHE27560.1]; GS524_04880 [QHE26383.1]
GT4 (11): GS524_16205 [QHE28331.1]; GS524_11740 [QHE27576.1]; GS524_01075 [QHE25726.1]; GS524_01070 [QHE25725.1]; GS524_15050 [QHE28132.1]; GS524_01080 [QHE25727.1]; GS524_17555 [QHE28786.1]; GS524_07235 [QHE26798.1]; GS524_05235 [QHE26446.1]; GS524_11760 [QHE27580.1]; GS524_05955 [QHE26571.1]
GT9 (2): GS524_12740 [QHE27745.1]; GS524_05245 [QHE26448.1]
GT19 (1): GS524_11420 (LpxB) [QHE27521.1]
GT26 (1): GS524_04515 [QHE26322.1]
GT28 (1): GS524_07970 [QHE26926.1]
GT30 (1): GS524_12990 [QHE27780.1]
GT51 (6): GS524_05310 (PbpC) [QHE26461.1]; GS524_10670 [QHE27384.1]; GS524_01735 [QHE25843.1]; GS524_15600 [QHE28230.1]; GS524_01475 [QHE28392.1]; GS524_15295 [QHE28175.1]
GT89 (2): GS524_04475 [QHE26315.1]; GS524_07950 [QHE26922.1]
GT119 (2): GS524_12460 (RodA) [QHE27698.1]; GS524_07975 [QHE26927.1]
GT121 (2): GS524_05240 [QHE26447.1]; GS524_04875 [QHE26382.1]
GTnc (2): GS524_17560 [QHE28787.1]; GS524_11710 [QHE27571.1]
CE11 (1): GS524_05925 [QHE26565.1]
CBM50 (4): GS524_07485 [QHE26840.1]; GS524_09560 [QHE27204.1]; GS524_01885 [QHE25870.1]; GS524_06220 [QHE28456.1]
CBM50+CBM50 (1): GS524_01745 [QHE25845.1]
CBMnc (1): GS524_06575 [QHE26683.1]